Hydrogen sulfide biosynthesis in Ferroglobus placidus DSM 10642

Class: Sulfur metabolism. Proteins placed by automatic annotation (unreviewed entries).

Sub-pathway: sulfite from sulfate
Step 1 of 3: sulfate adenylyltransferase (EC 2.7.7.4). Genes: sat (Ferp_2432, D3S249)
  sulfate + ATP + H(+) = adenosine 5'-phosphosulfate + diphosphate [RHEA:18133]
Step 2 of 3: adenylyl-sulfate kinase (EC 2.7.1.25). Genes: cysC (Ferp_2429, D3S246)
  adenosine 5'-phosphosulfate + ATP = 3'-phosphoadenylyl sulfate + ADP + H(+) [RHEA:24152]
